Clusters of the STRING functional association network
Organism: Ooceraea biroi

Mixed, incl. Relaxin receptors, and Peptidase S8, pro-domain: X777_16687 (Relaxin receptor); DMN91_005415 (RING finger protein); X777_16688 (Relaxin receptor); DMN91_000184 (RING finger protein); X777_13095 (Uncharacterized protein); X777_13096 (Furin-like protease); X777_00603 (Uncharacterized protein); X777_00600 (Furin); X777_00596 (Uncharacterized protein); X777_10139 (Death domain-containing protein)
Relaxin receptors, and Peptidase S8 pro-domain: X777_16687 (Relaxin receptor); DMN91_005415 (RING finger protein); X777_16688 (Relaxin receptor); DMN91_000184 (RING finger protein); X777_00600 (Furin)
Mixed, incl. FAM92 protein, and Cyclic nucleotide-gated ion channel activity: X777_14407 (Uncharacterized protein); X777_13765 (Uncharacterized protein); X777_10480 (NF-X1-type zinc finger protein NFXL1); X777_07657 (Uncharacterized protein); X777_06331 (Atrial natriuretic peptide receptor); X777_07011 (Uncharacterized protein); X777_07009 (Cyclic nucleotide-gated cation channel alpha-3); X777_05869 (Cyclic nucleotide-gated channel cone photoreceptor subunit alpha); X777_05575 (T-complex protein 11-like protein); X777_05870 (Cyclic nucleotide-gated cation channel alpha-3); DMN91_007313 (RCC1 and BTB domain-containing protein); X777_03087 (Sodium-independent sulfate anion transporter); DMN91_009199 (Mitochondrial 2-oxoglutarate/malate carrier protein); X777_02446 (Mitochondrial 2-oxoglutarate/malate carrier protein); X777_02444 (Uncharacterized protein); X777_01894 (RCC1 and BTB domain-containing protein); DMN91_008619 (CDGSH iron-sulfur domain-containing protein 2-like protein); X777_12895 (Uncharacterized protein); X777_08471 (Equilibrative nucleoside transporter); DMN91_004341 (CDGSH iron-sulfur domain-containing protein 3, mitochondrial); DMN91_003561 (Sodium-independent sulfate anion transporter); X777_09612 (Uncharacterized protein)
Mixed, incl. FAM92 protein, and Cyclic nucleotide-gated ion channel activity: X777_14407 (Uncharacterized protein); X777_13765 (Uncharacterized protein); X777_07657 (Uncharacterized protein); X777_07009 (Cyclic nucleotide-gated cation channel alpha-3); X777_05869 (Cyclic nucleotide-gated channel cone photoreceptor subunit alpha); X777_05575 (T-complex protein 11-like protein); X777_05870 (Cyclic nucleotide-gated cation channel alpha-3); DMN91_007313 (RCC1 and BTB domain-containing protein); X777_03087 (Sodium-independent sulfate anion transporter); X777_02446 (Mitochondrial 2-oxoglutarate/malate carrier protein); X777_01894 (RCC1 and BTB domain-containing protein); DMN91_008619 (CDGSH iron-sulfur domain-containing protein 2-like protein); X777_12895 (Uncharacterized protein); DMN91_004341 (CDGSH iron-sulfur domain-containing protein 3, mitochondrial); DMN91_003561 (Sodium-independent sulfate anion transporter); X777_09612 (Uncharacterized protein)
FAM92 protein, and cAMP-mediated signaling: X777_14407 (Uncharacterized protein); X777_13765 (Uncharacterized protein); X777_07657 (Uncharacterized protein); X777_05575 (T-complex protein 11-like protein); X777_12895 (Uncharacterized protein); DMN91_003561 (Sodium-independent sulfate anion transporter)
Mixed, incl. Programmed cell death protein 2, C-terminal, and Dendrite extension: DMN91_012568 (Programmed cell death protein); X777_15576 (Coiled-coil domain-containing protein); DMN91_005071 (Nucleolar protein); X777_03465 (C2H2-type domain-containing protein); X777_02669 (Thyroid transcription factor 1-associated protein 26-like protein); DMN91_002805 (Programmed cell death protein 2-like protein); DMN91_009655 (Protein BCCIP homolog); DMN91_010479 (Uncharacterized protein); DMN91_001891 (LLP-like protein); X777_14280 (Uncharacterized protein)
MitoNEET, CDGSH iron-sulfur domain, and Cyclic nucleotide-gated ion channel activity: X777_05869 (Cyclic nucleotide-gated channel cone photoreceptor subunit alpha); X777_05870 (Cyclic nucleotide-gated cation channel alpha-3); DMN91_007313 (RCC1 and BTB domain-containing protein); DMN91_008619 (CDGSH iron-sulfur domain-containing protein 2-like protein); DMN91_004341 (CDGSH iron-sulfur domain-containing protein 3, mitochondrial)
Mixed, incl. Dendrite extension, and Somatic stem cell division: DMN91_012568 (Programmed cell death protein); DMN91_005071 (Nucleolar protein); X777_02669 (Thyroid transcription factor 1-associated protein 26-like protein); DMN91_009655 (Protein BCCIP homolog); DMN91_001891 (LLP-like protein)
Mixed, incl. Cupredoxin, and Serpin family: X777_16391 (Protein kinase domain-containing protein); X777_16332 (Laccase-2); DMN91_003935 (Odorant receptor); DMN91_011691 (Lysosomal aspartic protease); X777_15521 (Uncharacterized protein); DMN91_010549 (Laccase-25); DMN91_005394 (Serpin B8); X777_12266 (Counting factor associated protein D); X777_11373 (Cathepsin O); X777_11443 (Cathepsin K); X777_10434 (Uncharacterized protein); X777_09839 (Exosome complex component RRP40); X777_10419 (Laccase-7); X777_05612 (Sperm flagellar protein); DMN91_000213 (Mesencephalic astrocyte-derived neurotrophic factor-like protein); X777_04409 (Laccase-9); X777_05089 (Antithrombin-III); X777_04755 (Matrix metalloproteinase-24); X777_05412 (Glutamate receptor delta-2 subunit); X777_02835 (Serine/threonine-protein kinase 17A); X777_02744 (Phospholipase B-like); X777_01007 (Lysosomal Pro-X carboxypeptidase); X777_01942 (Uncharacterized protein); X777_16924 (Putative cysteine proteinase); X777_16955 (Protein scabrous); DMN91_008631 (Sperm flagellar protein); X777_15878 (Neuroserpin); X777_16220 (Laccase-4); X777_08380 (SERPIN domain-containing protein); DMN91_003843 (Uncharacterized protein); DMN91_003933 (Odorant receptor); DMN91_004447 (Odorant receptor); X777_08236 (Proactivator polypeptide); DMN91_004448 (Odorant receptor); DMN91_003936 (Odorant receptor); X777_06201 (Matrix metalloproteinase-24); X777_02821 (Uncharacterized protein); X777_00655 (Laccase-5); X777_03364 (Cathepsin L); X777_09390 (Odorant receptor); DMN91_003245 (Angiotensin-converting enzyme); X777_00662 (Laccase-2)
Mixed, incl. Cupredoxin, and Serpin family: X777_16391 (Protein kinase domain-containing protein); X777_16332 (Laccase-2); DMN91_011691 (Lysosomal aspartic protease); X777_15521 (Uncharacterized protein); DMN91_010549 (Laccase-25); DMN91_005394 (Serpin B8); X777_12266 (Counting factor associated protein D); X777_11373 (Cathepsin O); X777_11443 (Cathepsin K); X777_09839 (Exosome complex component RRP40); X777_10419 (Laccase-7); X777_05612 (Sperm flagellar protein); DMN91_000213 (Mesencephalic astrocyte-derived neurotrophic factor-like protein); X777_04409 (Laccase-9); X777_05089 (Antithrombin-III); X777_05412 (Glutamate receptor delta-2 subunit); X777_02835 (Serine/threonine-protein kinase 17A); X777_02744 (Phospholipase B-like); X777_01007 (Lysosomal Pro-X carboxypeptidase); X777_01942 (Uncharacterized protein); X777_16924 (Putative cysteine proteinase); X777_16955 (Protein scabrous); DMN91_008631 (Sperm flagellar protein); X777_15878 (Neuroserpin); X777_16220 (Laccase-4); X777_08380 (SERPIN domain-containing protein); DMN91_003843 (Uncharacterized protein); DMN91_003933 (Odorant receptor); DMN91_004447 (Odorant receptor); X777_08236 (Proactivator polypeptide); DMN91_004448 (Odorant receptor); DMN91_003936 (Odorant receptor); X777_02821 (Uncharacterized protein); X777_00655 (Laccase-5); X777_03364 (Cathepsin L); DMN91_003245 (Angiotensin-converting enzyme); X777_00662 (Laccase-2)
Mixed, incl. Cupredoxin, and Serpin family: X777_16391 (Protein kinase domain-containing protein); X777_16332 (Laccase-2); DMN91_011691 (Lysosomal aspartic protease); X777_15521 (Uncharacterized protein); DMN91_010549 (Laccase-25); DMN91_005394 (Serpin B8); X777_12266 (Counting factor associated protein D); X777_11373 (Cathepsin O); X777_11443 (Cathepsin K); X777_09839 (Exosome complex component RRP40); X777_10419 (Laccase-7); X777_05612 (Sperm flagellar protein); DMN91_000213 (Mesencephalic astrocyte-derived neurotrophic factor-like protein); X777_04409 (Laccase-9); X777_05089 (Antithrombin-III); X777_05412 (Glutamate receptor delta-2 subunit); X777_02835 (Serine/threonine-protein kinase 17A); X777_02744 (Phospholipase B-like); X777_01007 (Lysosomal Pro-X carboxypeptidase); X777_01942 (Uncharacterized protein); X777_16924 (Putative cysteine proteinase); X777_16955 (Protein scabrous); DMN91_008631 (Sperm flagellar protein); X777_15878 (Neuroserpin); X777_16220 (Laccase-4); X777_08380 (SERPIN domain-containing protein); X777_08236 (Proactivator polypeptide); X777_02821 (Uncharacterized protein); X777_00655 (Laccase-5); X777_03364 (Cathepsin L); DMN91_003245 (Angiotensin-converting enzyme); X777_00662 (Laccase-2)
Serpin family, and Papain-like cysteine endopeptidase: DMN91_011691 (Lysosomal aspartic protease); DMN91_005394 (Serpin B8); X777_12266 (Counting factor associated protein D); X777_11373 (Cathepsin O); X777_11443 (Cathepsin K); X777_09839 (Exosome complex component RRP40); DMN91_000213 (Mesencephalic astrocyte-derived neurotrophic factor-like protein); X777_05089 (Antithrombin-III); X777_05412 (Glutamate receptor delta-2 subunit); X777_01942 (Uncharacterized protein); X777_16924 (Putative cysteine proteinase); X777_15878 (Neuroserpin); X777_08380 (SERPIN domain-containing protein); X777_08236 (Proactivator polypeptide); X777_02821 (Uncharacterized protein); X777_03364 (Cathepsin L); DMN91_003245 (Angiotensin-converting enzyme)
Papain-like cysteine endopeptidase, and Serpin family: DMN91_011691 (Lysosomal aspartic protease); DMN91_005394 (Serpin B8); X777_12266 (Counting factor associated protein D); X777_11373 (Cathepsin O); X777_11443 (Cathepsin K); X777_09839 (Exosome complex component RRP40); X777_05412 (Glutamate receptor delta-2 subunit); X777_16924 (Putative cysteine proteinase); X777_08380 (SERPIN domain-containing protein); X777_02821 (Uncharacterized protein); X777_03364 (Cathepsin L)
Papain-like cysteine endopeptidase, and KH domain: DMN91_011691 (Lysosomal aspartic protease); X777_11373 (Cathepsin O); X777_11443 (Cathepsin K); X777_09839 (Exosome complex component RRP40); X777_16924 (Putative cysteine proteinase); X777_03364 (Cathepsin L)
Cupredoxin, and CH-like domain in sperm protein: X777_16391 (Protein kinase domain-containing protein); X777_16332 (Laccase-2); X777_15521 (Uncharacterized protein); DMN91_010549 (Laccase-25); X777_10419 (Laccase-7); X777_05612 (Sperm flagellar protein); X777_04409 (Laccase-9); X777_02835 (Serine/threonine-protein kinase 17A); DMN91_008631 (Sperm flagellar protein); X777_16220 (Laccase-4); X777_00655 (Laccase-5); X777_00662 (Laccase-2)
Cupredoxin: X777_16391 (Protein kinase domain-containing protein); X777_16332 (Laccase-2); X777_15521 (Uncharacterized protein); X777_10419 (Laccase-7); X777_04409 (Laccase-9); X777_00662 (Laccase-2)
Amyloid-beta metabolic process, and Metalloendopeptidase activity: X777_01119 (Uncharacterized protein); X777_03901 (Nicastrin); X777_00194 (Presequence protease, mitochondrial); X777_00035 (Uncharacterized protein); X777_16323 (Uncharacterized protein); X777_15426 (Beta-amyloid-like protein); X777_16353 (Neprilysin-2); X777_13757 (Angiotensin-converting enzyme); X777_15683 (Uncharacterized protein); X777_13716 (Nicastrin); X777_12831 (Leishmanolysin-like peptidase); X777_12444 (Presequence protease, mitochondrial); DMN91_012249 (Transcriptional protein SWT1); X777_11848 (Membrane metallo-endopeptidase-like protein); X777_10909 (Uncharacterized protein); X777_09955 (Endothelin-converting enzyme); X777_11262 (Nicastrin); X777_11030 (Xaa-Pro dipeptidase); X777_09101 (Amyloid beta A4 protein-binding family B member); DMN91_002737 (Gamma-secretase subunit Aph-1); X777_07070 (Disintegrin and metalloproteinase domain-containing protein); X777_07100 (Nicastrin); X777_05990 (Acylamino-acid-releasing enzyme); X777_05982 (Putative zinc metalloproteinase); X777_06569 (Mitochondrial inner membrane protease ATP23); X777_06088 (Membrane metallo-endopeptidase-like protein); X777_05735 (Monocarboxylate transporter); X777_04251 (Metalloendopeptidase OMA1, mitochondrial); DMN91_002372 (Monocarboxylate transporter); X777_05239 (Endothelin-converting enzyme); X777_02907 (Prolyl endopeptidase); DMN91_010108 (Putative Xaa-Pro aminopeptidase); DMN91_000819 (Presenilin); X777_02628 (Polypeptide N-acetylgalactosaminyltransferase); DMN91_006406 (Putative homeodomain transcription factor); X777_01531 (Nicastrin); X777_14967 (Serine-enriched protein); X777_00393 (Nardilysin); X777_16648 (Nicastrin); X777_13338 (Dipeptidyl peptidase); DMN91_011293 (Bleomycin hydrolase); X777_13896 (Insulin-degrading enzyme); X777_13281 (Tripeptidyl-peptidase); X777_13324 (Endothelin-converting enzyme); X777_08149 (Neprilysin-1); X777_08198 (Mitochondrial intermediate peptidase); X777_12073 (Nicastrin); DMN91_004474 (Pyroglutamyl-peptidase); X777_03372 (Gamma-secretase subunit pen-2); DMN91_010735 (Uncharacterized protein); DMN91_006909 (Oligopeptidase A)
Mixed, incl. Peptidase M13, domain 2, and Peptidase M16 inactive domain: X777_00194 (Presequence protease, mitochondrial); X777_00035 (Uncharacterized protein); X777_15426 (Beta-amyloid-like protein); X777_16353 (Neprilysin-2); X777_13757 (Angiotensin-converting enzyme); X777_12831 (Leishmanolysin-like peptidase); X777_12444 (Presequence protease, mitochondrial); X777_11848 (Membrane metallo-endopeptidase-like protein); X777_09955 (Endothelin-converting enzyme); X777_11030 (Xaa-Pro dipeptidase); X777_09101 (Amyloid beta A4 protein-binding family B member); X777_05990 (Acylamino-acid-releasing enzyme); X777_06569 (Mitochondrial inner membrane protease ATP23); X777_06088 (Membrane metallo-endopeptidase-like protein); X777_05735 (Monocarboxylate transporter); X777_04251 (Metalloendopeptidase OMA1, mitochondrial); DMN91_002372 (Monocarboxylate transporter); X777_05239 (Endothelin-converting enzyme); X777_02907 (Prolyl endopeptidase); DMN91_010108 (Putative Xaa-Pro aminopeptidase); X777_00393 (Nardilysin); X777_13338 (Dipeptidyl peptidase); DMN91_011293 (Bleomycin hydrolase); X777_13896 (Insulin-degrading enzyme); X777_13281 (Tripeptidyl-peptidase); X777_13324 (Endothelin-converting enzyme); X777_08149 (Neprilysin-1); X777_08198 (Mitochondrial intermediate peptidase); DMN91_004474 (Pyroglutamyl-peptidase); DMN91_006909 (Oligopeptidase A)
Mixed, incl. Peptidase M16 inactive domain, and Mitochondrial protein processing: X777_00194 (Presequence protease, mitochondrial); X777_00035 (Uncharacterized protein); X777_15426 (Beta-amyloid-like protein); X777_12831 (Leishmanolysin-like peptidase); X777_12444 (Presequence protease, mitochondrial); X777_11030 (Xaa-Pro dipeptidase); X777_09101 (Amyloid beta A4 protein-binding family B member); X777_05990 (Acylamino-acid-releasing enzyme); X777_06569 (Mitochondrial inner membrane protease ATP23); X777_05735 (Monocarboxylate transporter); X777_04251 (Metalloendopeptidase OMA1, mitochondrial); DMN91_002372 (Monocarboxylate transporter); X777_02907 (Prolyl endopeptidase); DMN91_010108 (Putative Xaa-Pro aminopeptidase); X777_00393 (Nardilysin); X777_13338 (Dipeptidyl peptidase); DMN91_011293 (Bleomycin hydrolase); X777_13281 (Tripeptidyl-peptidase); X777_08198 (Mitochondrial intermediate peptidase); DMN91_004474 (Pyroglutamyl-peptidase); DMN91_006909 (Oligopeptidase A)
Mixed, incl. Mitochondrial protein processing, and Aminopeptidase P, N-terminal: X777_12831 (Leishmanolysin-like peptidase); X777_11030 (Xaa-Pro dipeptidase); X777_05990 (Acylamino-acid-releasing enzyme); X777_06569 (Mitochondrial inner membrane protease ATP23); X777_04251 (Metalloendopeptidase OMA1, mitochondrial); X777_02907 (Prolyl endopeptidase); DMN91_010108 (Putative Xaa-Pro aminopeptidase); X777_13338 (Dipeptidyl peptidase); DMN91_011293 (Bleomycin hydrolase); X777_13281 (Tripeptidyl-peptidase); X777_08198 (Mitochondrial intermediate peptidase); DMN91_006909 (Oligopeptidase A)
Mixed, incl. Peptidase M3A/M3B, and Aminopeptidase P, N-terminal: X777_11030 (Xaa-Pro dipeptidase); X777_06569 (Mitochondrial inner membrane protease ATP23); X777_04251 (Metalloendopeptidase OMA1, mitochondrial); DMN91_010108 (Putative Xaa-Pro aminopeptidase); X777_13338 (Dipeptidyl peptidase); X777_08198 (Mitochondrial intermediate peptidase); DMN91_006909 (Oligopeptidase A)
Peptidase M16 inactive domain, and Response to electrical stimulus: X777_00194 (Presequence protease, mitochondrial); X777_15426 (Beta-amyloid-like protein); X777_12444 (Presequence protease, mitochondrial); X777_09101 (Amyloid beta A4 protein-binding family B member); DMN91_002372 (Monocarboxylate transporter)
Peptidase M13, domain 2, and Peptidase M16, middle/third domain: X777_13757 (Angiotensin-converting enzyme); X777_11848 (Membrane metallo-endopeptidase-like protein); X777_06088 (Membrane metallo-endopeptidase-like protein); X777_05239 (Endothelin-converting enzyme); X777_13896 (Insulin-degrading enzyme)
Amyloid-beta formation: X777_01119 (Uncharacterized protein); X777_03901 (Nicastrin); X777_16323 (Uncharacterized protein); X777_15683 (Uncharacterized protein); X777_13716 (Nicastrin); X777_10909 (Uncharacterized protein); X777_11262 (Nicastrin); DMN91_002737 (Gamma-secretase subunit Aph-1); X777_07070 (Disintegrin and metalloproteinase domain-containing protein); X777_07100 (Nicastrin); DMN91_000819 (Presenilin); X777_01531 (Nicastrin); X777_14967 (Serine-enriched protein); X777_16648 (Nicastrin); X777_12073 (Nicastrin); X777_03372 (Gamma-secretase subunit pen-2)
Amyloid-beta formation: X777_03901 (Nicastrin); X777_13716 (Nicastrin); X777_11262 (Nicastrin); DMN91_002737 (Gamma-secretase subunit Aph-1); X777_07100 (Nicastrin); DMN91_000819 (Presenilin); X777_01531 (Nicastrin); X777_16648 (Nicastrin); X777_12073 (Nicastrin); X777_03372 (Gamma-secretase subunit pen-2)
Amyloid-beta formation: X777_11262 (Nicastrin); DMN91_002737 (Gamma-secretase subunit Aph-1); DMN91_000819 (Presenilin); X777_01531 (Nicastrin); X777_03372 (Gamma-secretase subunit pen-2)
Sodium:neurotransmitter symporter, and Angiotensin-converting enzyme: X777_03136 (Sodium-and chloride-dependent glycine transporter); X777_12128 (Transporter); X777_12129 (Transporter); X777_08920 (Uncharacterized protein); X777_09021 (Angiotensin-converting enzyme); X777_07203 (Angiotensin-converting enzyme); X777_07233 (Sodium-dependent neutral amino acid transporter B(0)AT1); X777_07267 (Angiotensin-converting enzyme); X777_03162 (Choline transporter-like protein); X777_01386 (Sodium-dependent dopamine transporter); DMN91_003273 (Transporter); DMN91_010985 (Transporter); X777_13024 (Transporter); X777_09413 (CTL-like protein); X777_07787 (Sodium-dependent nutrient amino acid transporter); X777_00661 (Sodium-and chloride-dependent GABA transporter)
Sodium:neurotransmitter symporter, and Choline transporter-like: X777_12128 (Transporter); X777_12129 (Transporter); X777_07203 (Angiotensin-converting enzyme); X777_07233 (Sodium-dependent neutral amino acid transporter B(0)AT1); X777_07267 (Angiotensin-converting enzyme); X777_03162 (Choline transporter-like protein); DMN91_003273 (Transporter); DMN91_010985 (Transporter); X777_13024 (Transporter); X777_09413 (CTL-like protein); X777_00661 (Sodium-and chloride-dependent GABA transporter)
Choline transporter-like, and Sodium:neurotransmitter symporter: X777_12128 (Transporter); X777_07233 (Sodium-dependent neutral amino acid transporter B(0)AT1); X777_03162 (Choline transporter-like protein); X777_13024 (Transporter); X777_09413 (CTL-like protein); X777_00661 (Sodium-and chloride-dependent GABA transporter)
Mixed, incl. Chaperone binding, and ATP-dependent protein folding chaperone: DMN91_010234 (Nucleotide exchange factor SIL1); X777_00006 (Uncharacterized protein); X777_01514 (DnaJ-like protein subfamily C member); DMN91_012572 (Hypoxia up-regulated protein); DMN91_009889 (Uncharacterized protein); X777_12274 (HTH_Tnp_Tc3_2 domain-containing protein); DMN91_008986 (DnaJ-like protein subfamily B member); X777_11400 (Peptidyl-prolyl cis-trans isomerase D); X777_11174 (Tetratricopeptide repeat protein); DMN91_006318 (Heat shock protein HSP 90-alpha); X777_09656 (Sialidase); DMN91_003611 (Hsp90 co-chaperone Cdc37); X777_09054 (Meteorin-like protein); X777_08592 (Uncharacterized protein); X777_07107 (Heat shock 70 kDa protein cognate); DMN91_012045 (DnaJ-like protein subfamily C member); DMN91_004744 (60 kDa heat shock protein, mitochondrial); X777_07652 (DnaJ-like protein subfamily C member); X777_06412 (Prostaglandin E synthase); DMN91_004743 (10 kDa heat shock protein, mitochondrial); DMN91_002589 (Heat shock protein); X777_05770 (DnaJ protein-like protein); X777_06672 (Caseinolytic peptidase B protein-like protein); X777_06013 (GrpE protein homolog); X777_06048 (ATP-dependent Clp protease ATP-binding subunit clpX-like, mitochondria); DMN91_006726 (BAG domain-containing protein Samui); DMN91_004757 (Heat shock protein 75 kDa, mitochondrial); DMN91_000682 (Peptidylprolyl isomerase); DMN91_003021 (DnaJ-like protein subfamily A member); DMN91_002429 (Protein tumorous imaginal discs, mitochondrial); X777_01419 (Heat shock factor protein); DMN91_006003 (ATP-dependent Clp protease proteolytic subunit); DMN91_003037 (Iron-sulfur cluster co-chaperone protein HscB, mitochondrial); X777_14946 (DnaJ-like protein subfamily B member); X777_14972 (DnaJ-like protein subfamily B member); DMN91_011013 (DnaJ-like protein subfamily C member); X777_15703 (Lon protease homolog, mitochondrial); X777_00368 (OPI10-like protein); DMN91_011271 (DnaJ-like protein subfamily C member); X777_15929 (Sialidase); X777_00488 (Uncharacterized protein); X777_15760 (Rab-like protein); X777_13537 (BAG family molecular chaperone regulator); X777_14607 (Heat shock 70 kDa protein); X777_08179 (Stress-induced-phosphoprotein); DMN91_007726 (Hsp70-binding protein); DMN91_010975 (Stress-induced-phosphoprotein); X777_07913 (Serine/threonine-protein phosphatase); X777_08361 (Cysteine and histidine-rich domain-containing protein); DMN91_011146 (Activator of 90 kDa heat shock protein ATPase-like protein); DMN91_007596 (Suppressor of G2 allele of SKP1-like protein)
Mixed, incl. Ion transport by P-type ATPases, and Calcium activated cation channel activity: X777_15236 (Sodium/potassium-transporting ATPase subunit alpha); X777_14443 (Uncharacterized protein); X777_14051 (Uncharacterized protein); DMN91_000921 (GDT1 family protein); X777_10618 (Cation-transporting ATPase); X777_10815 (Phospholipid-transporting ATPase); X777_10323 (Phospholipid-transporting ATPase); X777_09889 (Sodium/potassium-transporting ATPase subunit alpha); DMN91_002071 (Protein misato); X777_10814 (Uncharacterized protein); X777_10322 (Coiled-coil domain-containing protein); DMN91_007577 (Calcium-transporting ATPase); DMN91_012034 (Fasciculation and elongation protein zeta-2); X777_09224 (Sodium/potassium-transporting ATPase subunit beta-1); X777_09092 (Phospholipid-transporting ATPase); X777_07219 (Mitochondrial thiamine pyrophosphate carrier); DMN91_011800 (Phospholipid-transporting ATPase); DMN91_001640 (Ileal sodium/bile acid cotransporter); X777_02999 (Dopey-1-like protein); DMN91_010299 (S5A_REDUCTASE domain-containing protein); X777_04098 (Ankyrin repeat and LEM domain-containing protein); X777_01792 (Calcium-transporting ATPase); X777_01797 (Uncharacterized protein); X777_02474 (Cell cycle control protein 50A); X777_01795 (Uncharacterized protein); DMN91_002407 (Short coiled-coil protein A); X777_00754 (MON2-like protein); X777_14899 (Sodium/potassium-transporting ATPase subunit beta-2); DMN91_009300 (Sodium/potassium-transporting ATPase subunit beta-2); X777_01059 (Cysteine-rich motor neuron 1 protein); DMN91_007714 (PQ-loop repeat-containing protein); X777_01062 (Venom protein); X777_15807 (Spermatogenesis-associated protein 7-like protein); X777_14898 (Sodium/potassium-transporting ATPase subunit beta-2); DMN91_002211 (Uncharacterized protein); X777_13987 (Uncharacterized protein); X777_14264 (Solute carrier family 25 member); X777_13988 (Potassium channel subfamily T member); DMN91_007488 (Uncharacterized protein); X777_13989 (Potassium channel subfamily T member); X777_04653 (Phospholipid-transporting ATPase); DMN91_004267 (Calcium-transporting ATPase); X777_07832 (Cation-transporting ATPase); X777_07501 (Sodium/bile acid cotransporter); DMN91_011920 (Solute carrier family 35 member F5)
